CDP-diacylglycerol biosynthesis in Fusarium flagelliforme

Class: Phospholipid metabolism. Proteins placed by automatic annotation (unreviewed entries).

Sub-pathway: CDP-diacylglycerol from sn-glycerol 3-phosphate
Step 3 of 3: phosphatidate cytidylyltransferase (EC 2.7.7.41). Genes: FIE12Z_8860 (A0A395MGA1)
  a 1,2-diacyl-sn-glycero-3-phosphate + CTP + H(+) = a CDP-1,2-diacyl-sn-glycerol + diphosphate [RHEA:16229]

Not placed at a step:
Other members. Genes: FIE12Z_1001 (A0A395N3F3)
